Protein lipoylation via exogenous pathway in Gracilariopsis chorda

Class: Protein modification. Proteins placed by automatic annotation (unreviewed entries).

Other members. Genes: BWQ96_02306 (A0A2V3J3G4)
